# Selenocompound metabolism - Rhizobium johnstonii
KEGG pathway rle00450
Organism: Rhizobium johnstonii (Prokaryotes > Bacteria > Alphaproteobacteria > Rhizobium)
Derived from the reference map by orthology, which does not show that the pathway is active here.
Class: Metabolism > Metabolism of other amino acids

Reactions
- L-Selenocysteine => L-Alanine + Hydrogen selenide. L-Selenocysteine + Reduced acceptor <=> Hydrogen selenide + L-Alanine + Acceptor (R03599, EC 4.4.1.16). Catalysed by cysteine desulfurase / selenocysteine lyase: sufS1 (RL2578), pRL80073.
- Selenate => Adenylyl selenate. ATP + Selenate <=> Diphosphate + Adenylyl selenate (R04929, EC 2.7.7.4). Catalysed by sulfate adenylyltransferase subunit 1: cysN (RL1260); sulfate adenylyltransferase subunit 2: cysD (RL1261).
- L-Selenocystathionine => Selenohomocysteine. L-Selenocystathionine + H2O <=> Selenohomocysteine + Ammonia + Pyruvate (R04941, EC 4.4.1.13). Catalysed by cysteine-S-conjugate beta-lyase: metC (RL2205).
- Selenohomocysteine => L-Selenomethionine. Selenohomocysteine + 5-Methyltetrahydropteroyltri-L-glutamate <=> L-Selenomethionine + Tetrahydropteroyltri-L-glutamate (R09365, EC 2.1.1.13). Catalysed by 5-methyltetrahydrofolate--homocysteine methyltransferase: metH (RL3362).
- L-Selenomethionine => Methaneselenol. L-Selenomethionine + H2O <=> Methaneselenol + Ammonia + 2-Oxobutanoate (R04770, EC 4.4.1.11). Catalysed by methionine-gamma-lyase: pRL120373.
- L-Selenomethionine => Selenomethionyl-tRNA(Met). ATP + L-Selenomethionine + tRNA(Met) <=> AMP + Diphosphate + Selenomethionyl-tRNA(Met) (R04773, EC 6.1.1.10). Catalysed by methionyl-tRNA synthetase: metG (RL2473), RL0998.
- Selenite => Hydrogen selenide. Hydrogen selenide + 3 NADP+ + 3 H2O <=> Selenite + 3 NADPH + 5 H+ (R03596, EC 1.8.1.9). Catalysed by thioredoxin reductase (NADPH): trxB (RL3428).
- Methylselenic acid => Methaneselenol. 2 NADPH + 2 H+ + Methylselenic acid <=> 2 NADP+ + 2 H2O + Methaneselenol (R09372, EC 1.8.1.9). Catalysed by thioredoxin reductase (NADPH): trxB.
